Gut microbiome atlas model msp_1501: Drug metabolism - other enzymes
Organism: unclassified Lachnospiraceae (metagenomic species pangenome msp_1501)
8 reactions.
The model file names no subsystems; reactions are grouped by the subsystem or pathway that their identifiers have in BiGG, VMH, KEGG or MetaCyc, so a group may be only a fragment of its pathway.

1. alpha-fluoro-beta-ureidopropionic acid amidohydrolase (rxn11756), EC 3.5.1.6
   H2O + 2 H+ + 2-Fluoro-3-ureidopropionic acid => CO2 + NH3 + alpha-Fluoro-beta-alanine  (cytosol)

2. 5-fluorouridine monophosphate:diphosphate (rxn11759), EC 2.4.2.10
   PRPP + 5-FU => PPi + 5-Fluorouridine monophosphate  (cytosol)

3. ATP:5-fluorouridine 5'-phosphotransferase (rxn11760), EC 2.7.1.48
   ATP + 5-Fluorouridine <=> ADP + 5-Fluorouridine monophosphate  (cytosol)

4. 6-thioinosine 5'-monophosphate:diphosphate (rxn11765), EC 2.4.2.8
   PRPP + Mercaptopurine <=> PPi + 6-Thioinosine 5'-monophosphate  (cytosol)

5. 6-thioinosine 5'-monophosphate:NAD+ oxidoreductase (rxn11768), EC 1.1.1.205
   H2O + NAD + 6-Thioinosine 5'-monophosphate <=> NADH + H+ + 6-Thioxanthine 5'-monophosphate  (cytosol)

6. 6-methylthiopurine 5'-monophosphate ribonucleotide:diphosphate (rxn11766), EC 2.4.2.8
   PRPP + 6-Methylmercaptopurine => PPi + 6-Methylthioinosine-5'-monophosphate  (cytosol)

7. 6-thioguanosine monophosphate:diphosphate (rxn11773), EC 2.4.2.8
   PRPP + Thioguanine <=> PPi + 6-Thioguanosine monophosphate  (cytosol)

8. 6-thioxanthine 5'-monophosphate:L-glutamine amido-ligase (rxn11772), EC 6.3.5.2
   PPi + AMP + L-Glutamate + H+ + 6-Thioguanosine monophosphate => H2O + ATP + L-Glutamine + 6-Thioxanthine 5'-monophosphate  (cytosol)